Protein lipoylation via endogenous pathway in Candidatus Brocadia sapporoensis

Class: Protein modification. Proteins placed by automatic annotation (unreviewed entries).

Sub-pathway: protein N(6)-(lipoyl)lysine from octanoyl-[acyl-carrier-protein]
Step 1 of 2: lipoyl(octanoyl) transferase (EC 2.3.1.181). Genes: lipB (BIY37_09670, A0A1V6LYE9)
  octanoyl-[ACP] + L-lysyl-[protein] = N(6)-octanoyl-L-lysyl-[protein] + holo-[ACP] + H(+) [RHEA:17665]
Step 2 of 2: lipoyl synthase (EC 2.8.1.8). Genes: lipA (BIY37_09680, A0A1V6LYH7)
  [[Fe-S] cluster scaffold protein carrying a second [4Fe-4S](2+) cluster] + N(6)-octanoyl-L-lysyl-[protein] + 2 oxidized [2Fe-2S]-[ferredoxin] + 2 S-adenosyl-L-methionine + 4 H(+) = [[Fe-S] cluster scaffold protein] + N(6)-[(R)-dihydrolipoyl]-L-lysyl-[protein] + 4 Fe(3+) + 2 hydrogen sulfide + 2 5'-deoxyadenosine + 2 L-methionine + 2 reduced [2Fe-2S]-[ferredoxin] [RHEA:16585]
